Organism: Hirundo rustica rustica. Proteins placed by automatic annotation (unreviewed entries).

Sub-pathway: dUMP from dCTP (dUTP route)
Step 2 of 2: dUTP diphosphatase (EC 3.6.1.23). Genes: DUI87_29189 (A0A3M0J6H8)
  dUTP + H2O = dUMP + diphosphate + H(+) [RHEA:10248]

Pathway: dUMP biosynthesis (pyrimidine metabolism) in Hirundo rustica rustica.
